Pathway: Biotin metabolism - Aquabacterium olei
KEGG pathway aon00780
Organism: Aquabacterium olei (Prokaryotes > Bacteria > Betaproteobacteria > Aquabacterium)
Projected from a reference pathway through KEGG orthologs, so not all of it need apply to this organism.
Class: Metabolism > Metabolism of cofactors and vitamins

Biotin (vitamin H or vitamin B7) is the essential cofactor of biotin-dependent carboxylases, such as pyruvate carboxylase and acetyl-CoA carboxylase. Mammals cannot synthesize biotin, while in bacteria, fungi, and plants it is synthesized from pimelate thioester through different pathways. In E. coli and many organisms, pimelate thioester is derived from malonyl-ACP. The pathway starts with the methylation to malonyl-ACP methyl ester, followed by the fatty acid chain elongation cycle to form pimeloyl-ACP methyl ester, which is then demethylated to form pimeloyl-ACP. Pimeloyl-ACP is converted to biotin through the final four steps in the biotin bicyclic ring assembly, which are conserved among biotin-producing organisms. In B. subtilis, biotin is derived from pimeloyl-ACP formed by oxidative cleavage of long-chain acyl-ACPs. Some bacteria synthesize biotin from pimeloyl-CoA derived from pimelate. Biotin is covalently attached to biotin-dependent carboxylase by biotin protein ligase, also known as holocarboxylase synthase in mammals, to form an active holocarboxylase. After degradation of the biotinylated carboxylase into biocytin, it is further degraded by biotinidase to release free biotin, which is recycled in holocarboxylase synthesis. Biotin is catabolized by beta-oxidation of the valeric acid side chain or oxidation of sulfur in the heterocyclic ring.

Biotin biosynthesis, pimeloyl-ACP/CoA => biotin (module M00123, complete in this genome)
1) Pimeloyl-[acyl-carrier protein] => 8-Amino-7-oxononanoate. Pimeloyl-[acyl-carrier protein] + L-Alanine <=> 8-Amino-7-oxononanoate + Acyl-carrier protein + CO2 (R10124, EC 2.3.1.47). Catalysed by 8-amino-7-oxononanoate synthase: bioF (DEH84_02955).
2) New starting compound: Pimeloyl-CoA => 8-Amino-7-oxononanoate. Pimeloyl-CoA + L-Alanine <=> 8-Amino-7-oxononanoate + CoA + CO2 (R03210, EC 2.3.1.47). Catalysed by 8-amino-7-oxononanoate synthase: bioF.
3) 8-Amino-7-oxononanoate => 7,8-Diaminononanoate. S-Adenosyl-L-methionine + 8-Amino-7-oxononanoate <=> S-Adenosyl-4-methylthio-2-oxobutanoate + 7,8-Diaminononanoate (R03231, EC 2.6.1.62). Catalysed by adenosylmethionine---8-amino-7-oxononanoate aminotransferase: bioA (DEH84_02905).
4) 7,8-Diaminononanoate => Dethiobiotin. ATP + 7,8-Diaminononanoate + CO2 <=> ADP + Orthophosphate + Dethiobiotin (R03182, EC 6.3.3.3). Catalysed by dethiobiotin synthetase: bioD (DEH84_02910).
5) Dethiobiotin => Biotin. Dethiobiotin + Sulfur donor + 2 S-Adenosyl-L-methionine + 2 e- + 2 H+ <=> Biotin + 2 L-Methionine + 2 5'-Deoxyadenosine (R01078, EC 2.8.1.6). Catalysed by biotin synthase: bioB (DEH84_15510).

Pimeloyl-ACP biosynthesis, BioC-BioH pathway, malonyl-ACP => pimeloyl-ACP (module M00572, partly present)
1) Malonyl-[acyl-carrier protein] => Malonyl-[acp] methyl ester. S-Adenosyl-L-methionine + Malonyl-[acyl-carrier protein] <=> S-Adenosyl-L-homocysteine + Malonyl-[acp] methyl ester (R09543, EC 2.1.1.197). Catalysed by malonyl-CoA O-methyltransferase: DEH84_04580.
2) Malonyl-[acp] methyl ester => 3-Ketoglutaryl-[acp] methyl ester. Malonyl-[acp] methyl ester + Malonyl-[acyl-carrier protein] <=> 3-Ketoglutaryl-[acp] methyl ester + CO2 + Acyl-carrier protein (R10115, EC 2.3.1.179). Catalysed by 3-oxoacyl-[acyl-carrier-protein] synthase II: fabF (DEH84_07450).
3) 3-Ketoglutaryl-[acp] methyl ester => 3-Hydroxyglutaryl-[acp] methyl ester. 3-Ketoglutaryl-[acp] methyl ester + NADPH + H+ <=> 3-Hydroxyglutaryl-[acp] methyl ester + NADP+ (R10116, EC 1.1.1.100). Catalysed by 3-oxoacyl-[acyl-carrier protein] reductase: DEH84_09315, DEH84_14450, fabG (DEH84_07440).
4) 3-Hydroxyglutaryl-[acp] methyl ester => Enoylglutaryl-[acp] methyl ester. 3-Hydroxyglutaryl-[acp] methyl ester <=> Enoylglutaryl-[acp] methyl ester + H2O (R10117, EC 4.2.1.59). Catalysed by 3-hydroxyacyl-[acyl-carrier-protein] dehydratase: fabZ (DEH84_07800).
5) Enoylglutaryl-[acp] methyl ester => Glutaryl-[acp] methyl ester. Enoylglutaryl-[acp] methyl ester + NADPH + H+ <=> Glutaryl-[acp] methyl ester + NADP+ (R10118, EC 1.3.1.10). Catalysed by enoyl-[acyl-carrier protein] reductase I: DEH84_17970, DEH84_06680.
6) Glutaryl-[acp] methyl ester => 3-Ketopimeloyl-[acp] methyl ester. Glutaryl-[acp] methyl ester + Malonyl-[acyl-carrier protein] <=> 3-Ketopimeloyl-[acp] methyl ester + CO2 + Acyl-carrier protein (R10119, EC 2.3.1.179). Catalysed by 3-oxoacyl-[acyl-carrier-protein] synthase II: fabF.
7) 3-Ketopimeloyl-[acp] methyl ester => 3-Hydroxypimeloyl-[acp] methyl ester. 3-Ketopimeloyl-[acp] methyl ester + NADPH + H+ <=> 3-Hydroxypimeloyl-[acp] methyl ester + NADP+ (R10120, EC 1.1.1.100). Catalysed by 3-oxoacyl-[acyl-carrier protein] reductase: DEH84_09315, DEH84_14450, fabG.
8) 3-Hydroxypimeloyl-[acp] methyl ester => Enoylpimeloyl-[acp] methyl ester. 3-Hydroxypimeloyl-[acp] methyl ester <=> Enoylpimeloyl-[acp] methyl ester + H2O (R10121, EC 4.2.1.59). Catalysed by 3-hydroxyacyl-[acyl-carrier-protein] dehydratase: fabZ.
9) Enoylpimeloyl-[acp] methyl ester => Pimeloyl-[acyl-carrier protein] methyl ester. Enoylpimeloyl-[acp] methyl ester + NADPH + H+ <=> Pimeloyl-[acyl-carrier protein] methyl ester + NADP+ (R10122, EC 1.3.1.10). Catalysed by enoyl-[acyl-carrier protein] reductase I: DEH84_17970, DEH84_06680.
10) Pimeloyl-[acyl-carrier protein] methyl ester => Pimeloyl-[acyl-carrier protein]. Reaction R09725. No gene is listed for this step.

Further reactions
* 8-Amino-7-(carboxyamino)nonanoate => Dethiobiotin. 8-Amino-7-(carboxyamino)nonanoate + ATP <=> Dethiobiotin + ADP + Orthophosphate (R12934, EC 6.3.3.3). Catalysed by dethiobiotin synthetase: bioD.
* Biotin => Biotinyl-5'-AMP. ATP + Biotin <=> Diphosphate + Biotinyl-5'-AMP (R01074, EC 6.3.4.15). Catalysed by BirA family transcriptional regulator, biotin operon repressor / biotin---[acetyl-CoA-carboxylase] ligase: DEH84_02440.
* Biotinyl-5'-AMP => Holo-[carboxylase]. Biotinyl-5'-AMP + Apo-[carboxylase] <=> AMP + Holo-[carboxylase] (R05145, EC 6.3.4.15). Catalysed by BirA family transcriptional regulator, biotin operon repressor / biotin---[acetyl-CoA-carboxylase] ligase: DEH84_02440.

Modules complete in this genome
* Biotin biosynthesis, pimeloyl-ACP/CoA => biotin (M00123)
